# Axon guidance - Physeter macrocephalus (sperm whale)
KEGG pathway pcad04360
Organism: Physeter macrocephalus (sperm whale) (Eukaryotes > Animals > Mammals > Artiodactyla)
Derived from the reference map by orthology, which does not show that the pathway is active here.
Class: Organismal Systems > Development and regeneration

[Interactions and regulation (reference wiring, genes placed by orthology)]
  NTNG1 binds LRRC4C.
  NTN1/102983757 [NTN1] activates DCC and the complex of DCC + UNC5D group (UNC5D, UNC5A, UNC5C, UNC5B).
  DCC activates PLCG1/PLCG2.
  DCC activates PTK2 by phosphorylation.
  DCC binds NCK1/102973457 [NCK1].
  NCK1/102973457 [NCK1] binds PAK1 group (PAK1, PAK2, PAK3, PAK4, PAK5, PAK6, 102978005 [PAK1]).
  PTK2 activates FYN and SRC.
  SRC activates RAC1 group (RAC1, RAC2, RAC3, 102979195 [RAC1]) and CDC42.
  CDC42 activates PAK1 group and ABLIM2/ABLIM1/ABLIM3.
  RAC1 group activates PAK1 group and ABLIM2/ABLIM1/ABLIM3.
  FYN activates RAC1 group and CDC42.
  FYN inhibits RHOA.
  RHOA activates ROCK1/ROCK2.
  PLCG1/PLCG2 indirectly activates Calcium cation.
  Calcium cation activates PPP3CC group (PPP3CC, PPP3CB, PPP3CA, PPP3R2, PPP3R1).
  PPP3CC group activates NFATC2/NFATC3/NFATC4 by dephosphorylation.
  114487449 [NTNG2] binds LRRC4.
  RGMA activates NEO1.
  NEO1 activates PTK2.
  NEO1 binds ARHGEF12.
  PTK2 indirectly activates RHOA.
  ROCK1/ROCK2 activates MYL5 group (MYL5, MYL9, 102993300 [MYL12], 102993761 [MYL12]) by phosphorylation.
  PTK2 activates DCC and UNC5D group by phosphorylation.
  UNC5D group binds PTPN11/102987506 [PTPN11].
  SRC activates DCC and UNC5D group by phosphorylation.
  EFNA2 group (EFNA2, EFNA1, EFNA3, EFNA4, EFNA5) activates RASA1, FYN and EPHA1 group (EPHA1, EPHA2, EPHA3, EPHA4, EPHA5, EPHA6, EPHA7, EPHA8).
  EPHA1 group activates ABL1, RASA1 and 102976695 [NGEF]/114487391 [NGEF].
  102976695 [NGEF]/114487391 [NGEF] activates RHOA.
  102976695 [NGEF]/114487391 [NGEF] inhibits RAC1 group and CDC42.
  RASA1 inhibits HRAS group (HRAS, KRAS, NRAS, 102992439 [NRAS]).
  HRAS group indirectly activates MAPK1/MAPK3.
  ABL1 activates ENAH.
  EFNB2/EFNB1/EFNB3 activates NCK2 and EPHB1 group (EPHB1, EPHB3, EPHB4, EPHB6, 102997037 [EPHB2]).
  EFNB2/EFNB1/EFNB3 binds RGS3.
  RGS3 inhibits GNAI2/GNAI1/GNAI3.
  NCK2 activates PTK2.
  EPHB1 group activates ABL1, RASA1 and 102976695 [NGEF]/114487391 [NGEF].
  CXCL12 activates CXCR4.
  CXCR4 activates GNAI2/GNAI1/GNAI3.
  SLIT1 activates ROBO2 and ROBO1.
  ROBO1 activates SRGAP1/SRGAP2 and the complex of NCK2 + PAK1 group.
  The complex of NCK2 + PAK1 group activates RAC1 group.
  SRGAP1/SRGAP2 inhibits CDC42.
  ROBO2 activates SRGAP1/SRGAP2 and the complex of NCK2 + PAK1 group.
  SLIT2 activates ROBO2 and ROBO1.
  ROBO3 inhibits ROBO1.
  ABL1 activates ENAH, ROBO2 and ROBO1 by phosphorylation.
  PAK1 group binds NCK2.
  SEMA3E group (SEMA3E, SEMA3G, SEMA3D, SEMA3A, SEMA3F, SEMA3C, SEMA3B) activates NRP1.
  L1CAM activates NRP1.
  FES/112062547 [FES] activates PLXNA1 group (PLXNA1, PLXNA3, PLXNA2, 102988857 [PLXNA], 114486275 [PLXNA]) and DPYSL2 by phosphorylation.
  PLXNA1 group activates RAC1 group.
  PLXNA1 group binds RND1 and NRP1.
  PAK1 group activates LIMK1/LIMK2 by phosphorylation.
  LIMK1/LIMK2 inhibits CFL2 group (CFL2, 102977902 [CFL], 102982650 [CFL], 112067442 [CFL]) by phosphorylation.
  RND1 inhibits RHOA.
  FYN activates PLXNA1 group and CDK5 by phosphorylation.
  CDK5 activates DPYSL2 by phosphorylation.
  RHOD inhibits RND1.
  RHOD binds PLXNA1 group.
  GSK3B activates DPYSL2 by phosphorylation.
  SEMA4A group (SEMA4A, SEMA4F, SEMA4D, SEMA4C, SEMA4B, SEMA4G) activates PLXNB2/PLXNB1/PLXNB3.
  PLXNB2/PLXNB1/PLXNB3 inhibits RAC1 group and RRAS.
  PLXNB2/PLXNB1/PLXNB3 binds MET, RND1 and ARHGEF12.
  RRAS activates RHOA.
  RHOA indirectly activates RAF1.
  ARHGEF12 activates RHOA.
  RND1 activates RHOA.
  SEMA7A activates PLXNC1 and ITGB1.
  ITGB1 indirectly activates PTK2.
  PTK2 indirectly activates MAPK1/MAPK3.
  SHH activates PTCH1 and BOC/114485541 [BOC].
  PTCH1 activates SMO.
  SMO activates PRKCA.
  SMO indirectly activates Calcium cation.
  Calcium cation activates PRKCA.
  PRKCA activates ILK by phosphorylation.
  BOC/114485541 [BOC] activates SMO.
  SMO indirectly activates FYN/SRC by phosphorylation.
  WNT5A activates FZD3 and RYK.
  RYK indirectly activates Calcium cation.
  Calcium cation activates CAMK2B group (CAMK2B, CAMK2D, CAMK2G, CAMK2A).
  FZD3 indirectly activates Calcium cation.
  WNT4 activates FZD3.
  FZD3 indirectly activates PIK3CB group (PIK3CB, PIK3CD, PIK3CA, PIK3R3, PIK3R1, PIK3R2).
  PIK3CB group indirectly activates PDPK1.
  PDPK1 indirectly activates the complex of PRKCZ + PARD6B/PARD6G/PARD6A + PARD3.
  The complex of PRKCZ + PARD6B/PARD6G/PARD6A + PARD3 inhibits GSK3B by phosphorylation.
  The complex of BMP7 + GDF7 activates the complex of BMPR1B + BMPR2.
  The complex of BMPR1B + BMPR2 activates LIMK1.
  LIMK1 inhibits CFL2 group by phosphorylation.
  TRPC1 group (TRPC1, TRPC3, TRPC4, TRPC5, TRPC6) activates BMPR2.
  PPP3CC group activates SSH3/SSH2/SSH1.
  SSH3/SSH2/SSH1 activates CFL2 group by dephosphorylation.
  PARD3 binds the complex of PRKCZ + PARD6B/PARD6G/PARD6A.

[Genes]
  WNT4 (102975662): protein Wnt-4 isoform X2 [K00408]
  WNT5A (102984556): protein Wnt-5a isoform X1 [K00444]
  PIK3CB (102977108): phosphatidylinositol 4,5-bisphosphate 3-kinase catalytic subunit beta isoform [K00922; EC 2.7.1.153]
  PIK3CD (102978952): phosphatidylinositol 4,5-bisphosphate 3-kinase catalytic subunit delta isoform [K00922; EC 2.7.1.153]
  PIK3CA (102986098): phosphatidylinositol 4,5-bisphosphate 3-kinase catalytic subunit alpha isoform [K00922; EC 2.7.1.153]
  PLCG1 (102992700): 1-phosphatidylinositol 4,5-bisphosphate phosphodiesterase gamma-1 isoform X1 [K01116; EC 3.1.4.11]
  CDK5 (102986821): cyclin-dependent kinase 5 isoform X1 [K02090; EC 2.7.11.22]
  FZD3 (102991087): frizzled-3 isoform X2 [K02329]
  PIK3R3 (102975555): phosphatidylinositol 3-kinase regulatory subunit gamma [K02649]
  PIK3R1 (102991192): phosphatidylinositol 3-kinase regulatory subunit alpha isoform X2 [K02649]
  PIK3R2 (102991779): phosphatidylinositol 3-kinase regulatory subunit beta [K02649]
  PRKCA (102974888): protein kinase C alpha type [K02677; EC 2.7.11.13]
  HRAS (102994715): GTPase HRas isoform X2 [K02833]
  GSK3B (102978702): glycogen synthase kinase-3 beta isoform X1 [K03083; EC 2.7.11.26]
  CXCR4 (102989559): C-X-C chemokine receptor type 4 [K04189]
  PARD3 (102990471): partitioning defective 3 homolog isoform X1 [K04237]
  PPP3CC (102973173): serine/threonine-protein phosphatase 2B catalytic subunit gamma isoform isoform X2 [K04348; EC 3.1.3.16]
  PPP3CB (102990815): serine/threonine-protein phosphatase 2B catalytic subunit beta isoform isoform X8 [K04348; EC 3.1.3.16]
  PPP3CA (102994784): protein phosphatase 3 catalytic subunit alpha isoform X1 [K04348; EC 3.1.3.16]
  RASA1 (102991867): ras GTPase-activating protein 1 isoform X1 [K04352]
  RAF1 (102987866): RAF proto-oncogene serine/threonine-protein kinase isoform X2 [K04366; EC 2.7.11.1]
  MAPK1 (102984305): mitogen-activated protein kinase 1 [K04371; EC 2.7.11.24]
  MAPK3 (102989074): mitogen-activated protein kinase 3 [K04371; EC 2.7.11.24]
  102979195: rho-related BTB domain-containing protein 2 [K04392]
  RAC1 (102990276): ras-related C3 botulinum toxin substrate 1 isoform X2 [K04392]
  CDC42 (102975958): cell division control protein 42 homolog isoform X1 [K04393]
  102978005: LOW QUALITY PROTEIN: serine/threonine-protein kinase PAK 1-like [K04409; EC 2.7.11.1]
  PAK1 (102992923): serine/threonine-protein kinase PAK 1 [K04409; EC 2.7.11.1]
  PAK2 (102985262): serine/threonine-protein kinase PAK 2 isoform X1 [K04410; EC 2.7.11.1]
  RHOA (102983639): transforming protein RhoA [K04513]
  ROCK1 (102987332): rho-associated protein kinase 1 [K04514; EC 2.7.11.39]
  CAMK2B (102980540): calcium/calmodulin-dependent protein kinase type II subunit beta isoform X1 [K04515; EC 2.7.11.17]
  CAMK2D (102988954): calcium/calmodulin-dependent protein kinase type II subunit delta isoform X25 [K04515; EC 2.7.11.17]
  CAMK2G (102994812): calcium/calmodulin-dependent protein kinase type II subunit gamma isoform X2 [K04515; EC 2.7.11.17]
  CAMK2A (102995187): calcium/calmodulin-dependent protein kinase type II subunit alpha [K04515; EC 2.7.11.17]
  GNAI2 (102996618): guanine nucleotide-binding protein G(i) subunit alpha-2 [K04630]
  GNAI1 (102996666): guanine nucleotide-binding protein G(i) subunit alpha-1 [K04630]
  GNAI3 (102997009): guanine nucleotide-binding protein G(i) subunit alpha-3 [K04630]
  BMPR2 (102993283): bone morphogenetic protein receptor type-2 isoform X1 [K04671; EC 2.7.11.30]
  TRPC1 (102977801): short transient receptor potential channel 1 isoform X2 [K04964]
  TRPC3 (102993812): transient receptor potential cation channel subfamily C member 3 [K04966]
  TRPC4 (102996674): transient receptor potential cation channel subfamily C member 4 [K04967]
  TRPC5 (102994361): transient receptor potential cation channel subfamily C member 5 [K04968]
  TRPC6 (102976927): transient receptor potential cation channel subfamily C member 6 [K04969]
  MET (102987522): hepatocyte growth factor receptor [K05099; EC 2.7.10.1]
  EPHA1 (102981867): ephrin type-A receptor 1 [K05102; EC 2.7.10.1]
  EPHA2 (102996744): ephrin type-A receptor 2 isoform X1 [K05103; EC 2.7.10.1]
  EPHA3 (102982348): ephrin type-A receptor 3 isoform X1 [K05104; EC 2.7.10.1]
  EPHA4 (102993365): ephrin type-A receptor 4 isoform X1 [K05105; EC 2.7.10.1]
  EPHA5 (102975261): ephrin type-A receptor 5 isoform X1 [K05106; EC 2.7.10.1]
  EPHA6 (102981681): ephrin type-A receptor 6 isoform X1 [K05107; EC 2.7.10.1]
  EPHA7 (102986291): ephrin type-A receptor 7 isoform X4 [K05108; EC 2.7.10.1]
  EPHA8 (102973924): ephrin type-A receptor 8 [K05109; EC 2.7.10.1]
  EPHB1 (102987299): ephrin type-B receptor 1 [K05110; EC 2.7.10.1]
  102997037: ephrin type-B receptor 2 [K05111; EC 2.7.10.1]
  EPHB3 (102996766): ephrin type-B receptor 3 isoform X1 [K05112; EC 2.7.10.1]
  EPHB4 (102974408): ephrin type-B receptor 4 [K05113; EC 2.7.10.1]
  EPHB6 (102995869): ephrin type-B receptor 6 isoform X1 [K05114; EC 2.7.10.1]
  RYK (102990458): tyrosine-protein kinase RYK isoform X1 [K05128; EC 2.7.10.1]
  EFNA2 (102974882): ephrin-A2 [K05462]
  EFNA1 (102989089): ephrin-A1 isoform X2 [K05462]
  EFNA3 (102989372): ephrin-A3 isoform X1 [K05462]
  EFNA4 (102994898): ephrin-A4 isoform X1 [K05462]
  EFNA5 (102996270): ephrin-A5 isoform X1 [K05462]
  EFNB2 (102978749): ephrin-B [K05463]
  EFNB1 (102978815): ephrin-B [K05463]
  EFNB3 (102985094): ephrin-B [K05463]
  FYN (102974010): tyrosine-protein kinase Fyn isoform X1 [K05703; EC 2.7.10.2]
  SRC (102983882): proto-oncogene tyrosine-protein kinase Src isoform X1 [K05704; EC 2.7.10.2]
  ITGB1 (102984702): integrin beta-1 isoform X2 [K05719]
  PTK2 (102982229): focal adhesion kinase 1 isoform X1 [K05725; EC 2.7.10.2]
  PAK3 (102978462): serine/threonine-protein kinase PAK 3 [K05733; EC 2.7.11.1]
  PAK4 (102974221): serine/threonine-protein kinase PAK 4 isoform X1 [K05734; EC 2.7.11.1]
  PAK6 (102985349): serine/threonine-protein kinase PAK 6 [K05735; EC 2.7.11.1]
  PAK5 (102996458): serine/threonine-protein kinase PAK 5 [K05736; EC 2.7.11.1]
  LIMK1 (102986111): LIM domain kinase 1 [K05743; EC 2.7.11.1]
  LIMK2 (102990180): LIM domain kinase 2 isoform X1 [K05744; EC 2.7.11.1]
  ENAH (102982219): enabled [K05746]
  102977902: cofilin-1 isoform X2 [K05765]
  102982650: cofilin-1-like [K05765]
  CFL2 (102992270): cofilin-2 isoform X2 [K05765]
  112067442: cofilin-1 [K05765]
  SSH3 (102973364): protein phosphatase Slingshot homolog 3 isoform X1 [K05766; EC 3.1.3.16, 3.1.3.48]
  SSH2 (102989527): protein phosphatase Slingshot homolog 2 isoform X1 [K05766; EC 3.1.3.16, 3.1.3.48]
  SSH1 (102990939): protein phosphatase Slingshot homolog 1 [K05766; EC 3.1.3.16, 3.1.3.48]
  PLCG2 (102983230): 1-phosphatidylinositol 4,5-bisphosphate phosphodiesterase gamma-2 [K05859; EC 3.1.4.11]
  PARD6B (102974585): partitioning defective 6 homolog beta isoform X1 [K06093]
  PARD6G (102981214): partitioning defective 6 homolog gamma [K06093]
  PARD6A (102994511): partitioning defective 6 homolog alpha [K06093]
  PTCH1 (102973233): patched 1 [K06225]
  SMO (102995772): smoothened [K06226]
  PPP3R2 (112065477): LOW QUALITY PROTEIN: calcineurin subunit B type 2 [K06268]
  PPP3R1 (112067521): calcineurin subunit B type 1 [K06268]
  ILK (102995328): integrin-linked protein kinase [K06272; EC 2.7.11.1]
  PDPK1 (102977392): 3-phosphoinositide-dependent protein kinase 1 isoform X1 [K06276; EC 2.7.11.1]
  SEMA4A (102976897): semaphorin 4 [K06521]
  SEMA4F (102985670): semaphorin 4 [K06521]
  SEMA4D (102987753): semaphorin 4 [K06521]
  SEMA4C (102994803): semaphorin 4 [K06521]
  SEMA4B (102995620): semaphorin 4 [K06521]
  SEMA4G (102996235): semaphorin 4 [K06521]
  SEMA7A (102978688): semaphorin 7 [K06529]
  L1CAM (102977003): L1 cell adhesion molecule [K06550]
  PLXNC1 (102980335): plexin C [K06572]
  ABL1 (102988541): tyrosine-protein kinase ABL1 isoform X1 [K06619; EC 2.7.10.2]
  NRP1 (102988134): neuropilin 1 [K06724]
  ROBO1 (102993680): roundabout, axon guidance receptor 1 [K06753]
  ROBO2 (102979315): roundabout, axon guidance receptor 2 [K06754]
  ROBO3 (102983705): roundabout, axon guidance receptor 3 [K06755]
  DCC (102983454): deleted in colorectal carcinoma [K06765]
  NEO1 (102975571): neogenin isoform X1 [K06766]
  PLXNA1 (102973341): plexin A [K06820]
  PLXNA3 (102979175): plexin A [K06820]
  PLXNA2 (102984785): plexin A [K06820]
  102988857: plexin A [K06820]
  114486275: plexin A [K06820]
  PLXNB2 (102978472): plexin B [K06821]
  PLXNB1 (102982353): plexin B [K06821]
  PLXNB3 (102983800): plexin B [K06821]
  SLIT1 (102983527): slit 1 [K06838]
  SLIT2 (102981311): slit 2 [K06839]
  SEMA3E (102980064): semaphorin 3 [K06840]
  SEMA3G (102984934): semaphorin 3 [K06840]
  SEMA3D (102986100): semaphorin 3 [K06840]
  SEMA3A (102993986): semaphorin 3 [K06840]
  SEMA3F (102994739): semaphorin 3 [K06840]
  SEMA3C (102995766): semaphorin 3 [K06840]
  SEMA3B (102996911): semaphorin 3 [K06840]
  SEMA5A (102980875): semaphorin 5 [K06841]
  SEMA5B (102990728): semaphorin 5 [K06841]
  SEMA6D (102974544): semaphorin 6 [K06842]
  SEMA6B (102974587): semaphorin 6 [K06842]
  SEMA6A (102976881): semaphorin 6 [K06842]
  SEMA6C (102984772): semaphorin 6 [K06842]
  102983757: netrin 1 [K06843]
  NTN1 (114487778): netrin 1 [K06843]
  NTN3 (102979255): netrin 3 [K06844]
  NTN4 (102977052): netrin 4 [K06845]
  PTPN11 (102979922): tyrosine-protein phosphatase non-receptor type 11 isoform X1 [K07293; EC 3.1.3.48]
  102987506: tyrosine-protein phosphatase non-receptor type 11-like isoform X1 [K07293; EC 3.1.3.48]
  102973457: NCK adaptor protein 1 [K07365]
  NCK1 (102981258): cytoplasmic protein NCK1 [K07365]
  ABLIM2 (102985151): actin-binding LIM protein [K07520]
  ABLIM1 (102990924): actin-binding LIM protein [K07520]
  ABLIM3 (102994220): actin-binding LIM protein [K07520]
  UNC5D (102974213): netrin receptor unc-5 [K07521]
  UNC5A (102981703): netrin receptor unc-5 [K07521]
  UNC5C (102986922): netrin receptor unc-5 [K07521]
  UNC5B (102993690): netrin receptor unc-5 [K07521]
  NTNG1 (102980872): netrin-G1 [K07522]
  LRRC4C (102973996): netrin-G1 ligand [K07523]
  RGS3 (102975162): regulator of G-protein signalling 3 [K07524]
  102976695: ephexin-1 [K07525]
  114487391: serine/arginine repetitive matrix protein 1-like [K07525]
  SRGAP1 (102978909): SLIT-ROBO Rho GTPase-activating protein 1 isoform X1 [K07526]
  SRGAP2 (102994940): SLIT-ROBO Rho GTPase-activating protein 2 [K07526]
  FES (102973352): tyrosine-protein kinase Fes/Fps isoform X3 [K07527; EC 2.7.10.2]
  112062547: tyrosine-protein kinase Fes/Fps-like isoform X2 [K07527; EC 2.7.10.2]
  DPYSL2 (102994519): dihydropyrimidinase-related protein 2 [K07528]
  RHOD (102974590): Ras homolog gene family, member D [K07530]
  RND1 (102984942): Rho family GTPase 1 [K07531]
  ARHGEF12 (102996900): rho guanine nucleotide exchange factor 12 isoform X1 [K07532]
  KRAS (102977125): GTPase KRas isoform X1 [K07827]
  NRAS (102982641): LOW QUALITY PROTEIN: GTPase NRas [K07828]
  102992439: LOW QUALITY PROTEIN: GTPase NRas-like [K07828]
  RRAS (102986000): ras-related protein R-Ras [K07829]
  RAC2 (102990552): ras-related C3 botulinum toxin substrate 2 isoform X1 [K07860]
  RAC3 (102992553): ras-related C3 botulinum toxin substrate 3 [K07861]
  CXCL12 (102990097): stromal cell-derived factor 1 [K10031]
  SHH (102977789): sonic hedgehog protein [K11988]
  MYL5 (102985354): myosin light chain 5 [K12753]
  MYL9 (102985793): myosin regulatory light polypeptide 9 [K12755]
  102993300: myosin regulatory light chain 12 [K12757]
  102993761: myosin regulatory light chain 12 [K12757]
  BMPR1B (102983663): bone morphogenetic protein receptor type-1B isoform X2 [K13578; EC 2.7.11.30]
  LRRC4 (102989943): netrin-G2 ligand [K16351]
  114487449: netrin-G2 [K16359]
  BMP7 (102995501): bone morphogenetic protein 7 isoform X2 [K16621]
  NFATC2 (102993777): nuclear factor of activated T-cells, cytoplasmic 2 isoform X5 [K17332]
  NFATC3 (102984161): nuclear factor of activated T-cells, cytoplasmic 3 isoform X1 [K17333]
  NFATC4 (102985343): nuclear factor of activated T-cells, cytoplasmic 4 [K17334]
  ROCK2 (102994518): rho-associated protein kinase 2 isoform X2 [K17388; EC 2.7.11.39]
  PRKCZ (102988631): protein kinase C zeta type isoform X2 [K18952; EC 2.7.11.13]
  NCK2 (102977998): cytoplasmic protein NCK2 isoform X2 [K19862]
  GDF7 (102988416): growth/differentiation factor 7 [K20013]
  BOC (102996550): brother of CDO [K20020]
  114485541: brother of CDO [K20020]
  RGMA (102993052): repulsive guidance molecule A isoform X1 [K23096]
